A KEGG organism pathway
Organism: Alistipes finegoldii (Prokaryotes > Bacteria > Bacteroidota > Alistipes)
The steps and any description are KEGG's general ones. This genome's genes are matched to them by orthology.

Genes
* Alfi_1382: UDP-N-acetylmuramyl pentapeptide phosphotransferase/UDP-N-acetylglucosamine-1-phosphate transferase [K02851; EC 2.7.8.33, 2.7.8.35]

Name of this pathway: O-Antigen repeat unit biosynthesis - Alistipes finegoldii
KEGG pathway afd00542
Class: Metabolism > Glycan biosynthesis and metabolism

O-antigen is a repetitive glycan polymer synthesized as the most variable part in the lipopolysaccharide (LPS) biosynthesis (map00541). Structural diversity of O-antigen repeat units results from genetic diversity as summarized here for completely sequenced Escherichia coli genomes, many of which are for pathogenic strains.
